# Histidine metabolism - Actinotignum timonense
KEGG pathway atim00340
Organism: Actinotignum timonense (Prokaryotes > Bacteria > Actinomycetota > Actinotignum)
Projected from a reference pathway through KEGG orthologs, so not all of it need apply to this organism.
Class: Metabolism > Amino acid metabolism

[Reactions]
  5-(5-Phospho-D-ribosylaminoformimino)-1-(5-phosphoribosyl)-imidazole-4-carboxamide <=> N-(5'-Phospho-D-1'-ribulosylformimino)-5-amino-1-(5''-phospho-D-ribosyl)-4-imidazolecarboxamide (R04640, EC 5.3.1.16). Catalysed by phosphoribosyl isomerase A: CYJ17_0006510.
  3-(Imidazol-4-yl)-2-oxopropyl phosphate <=> L-Histidinol phosphate. L-Histidinol phosphate + 2-Oxoglutarate <=> 3-(Imidazol-4-yl)-2-oxopropyl phosphate + L-Glutamate (R03243, EC 2.6.1.9). Catalysed by histidinol-phosphate aminotransferase: CYJ17_0003020.
  L-Histidinol phosphate => L-Histidinol. L-Histidinol phosphate + H2O <=> L-Histidinol + Orthophosphate (R03013, EC 3.1.3.15). Catalysed by histidinol-phosphatase: CYJ17_0003880.
